Threonine biosynthesis in Terricaulis silvestris 0127 4

Genome GCF_009792355.1 (Alphaproteobacteria); 2 of 3 orthologous groups present.

- ThrB, Homoserine kinase (COG0083; EC 2.7.1.39): DSM104635_RS14560 (WP_158766903.1, 314 aa)
- ThrC, Threonine synthase (COG0498; EC 4.2.3.1): DSM104635_RS14555 (WP_158766902.1, 430 aa)
Not found in this genome: SrkA (COG2334)
